# Cell wall organisation > cell wall proteins > hydroxyproline-rich glycoprotein activities > arabinogalactan-protein activities > Xylogen-type arabinogalactan protein (XYP/XYLP)

Organism: Olea europaea
Source: MapMan bin assignment (PLAZA 5.0)

Genes assigned to this bin (27):
Oeu000237.1, Oeu005858.1, Oeu007949.1, Oeu016519.1, Oeu018252.2, Oeu018975.2, Oeu019211.1, Oeu023613.1, Oeu023614.1, Oeu023615.1, Oeu024554.1, Oeu025743.1, Oeu025744.1, Oeu032071.1, Oeu033930.1, Oeu033931.1, Oeu034270.1, Oeu040303.1, Oeu041510.1, Oeu042806.1, Oeu042807.1, Oeu043024.1, Oeu048803.2, Oeu052359.2, Oeu057391.1,
Oeu058968.1, Oeu061476.1

Identifier: 21.4.1.1.4
Parent bin: Cell wall organisation > cell wall proteins > hydroxyproline-rich glycoprotein activities > arabinogalactan-protein activities
